AMP biosynthesis via salvage pathway in Oryzias latipes

Class: Purine metabolism. Proteins placed by automatic annotation (unreviewed entries).

Sub-pathway: AMP from adenine
Step 1 of 1: adenine phosphoribosyltransferase (EC 2.4.2.7). Genes: aprt (A0A3B3INQ9)
  AMP + diphosphate = 5-phospho-alpha-D-ribose 1-diphosphate + adenine [RHEA:16609]

Sub-pathway: AMP from adenosine
Step 1 of 1: adenosine kinase (EC 2.7.1.20). Genes: adkb (H2LX68), adka (H2M0F6)
  adenosine + ATP = AMP + ADP + H(+) [RHEA:20824]
